L-valine biosynthesis

Organism: Solanum pennellii
Source: SpennelliiCyc enzyme list, placed on PMN pathways by enzyme name (computationally predicted pathway/genome database)

Reactions in order:
1. H+ + 2 pyruvate => (S)-2-acetolactate + CO2 (EC 2.2.1.6; ACETOLACTSYN-RXN)
   enzyme: acetolactate synthase, encoded by Sopen07g030210, Sopen03g008440, Sopen11g004560, Sopen06g019960, Sopen12g009610
2. (S)-2-acetolactate + NADPH + H+ => (2R)-2,3-dihydroxy-3-methylbutanoate + NADP+ (EC 1.1.1.86; ACETOLACTREDUCTOISOM-RXN)
   enzyme: (2R)-2,3-dihydroxy-3-methylbutanoate:NADP+ oxidoreductase (isomerizing), encoded by Sopen07g027240, Sopen12g006200
3. (2R)-2,3-dihydroxy-3-methylbutanoate => 3-methyl-2-oxobutanoate + H2O (EC 4.2.1.9; DIHYDROXYISOVALDEHYDRAT-RXN)
   enzyme: 2,3-dihydroxy-isovalerate dehydratase, encoded by Sopen12g022260, Sopen05g032060
4. L-glutamate + 3-methyl-2-oxobutanoate <=> L-valine + 2-oxoglutarate (EC 2.6.1.42; BRANCHED-CHAINAMINOTRANSFERVAL-RXN)
   no enzyme is linked to this step in the database

Genes (9): Sopen07g030210, Sopen03g008440, Sopen11g004560, Sopen06g019960, Sopen12g009610, Sopen07g027240, Sopen12g006200, Sopen12g022260, Sopen05g032060

Identifier: VALSYN-PWY
Pathway class: L-valine Biosynthesis
Part of: superpathway of branched chain amino acid biosynthesis; superpathway of isoleucine and valine biosynthesis
Linked pathways: 3-methyl-2-oxobutanoate -> phosphopantothenate biosynthesis I -> L-alanine biosynthesis I -> L-leucine biosynthesis
Evidence in the reference record: experimental

Summary (from the reference record of this pathway):
All three branched-chain amino acids, leucine, isoleucine and valine, are essential amino acids, which human and animals must obtain from their diet. The biosynthesis pathways in plants are largely inferred from microbial pathways. Valine and leucine are both derived from pyruvate. Their biosynthesis shares the same initial steps. On the other hand, isoleucine is derived from threonine. However, the isoleucine biosynthesis pathway is almost parallel to valine biosynthesis, except for its first step which involves a threonine deaminase. These two pathways share four common enzymes, each enzyme has dual substrate specificity. Many steps in the branched-chain amino acid biosynthesis pathways are commercially significant targets for herbicides. They include threonine deaminase, acetolactate synthase, and ketol-acid reductoisomerase. This pathway occurs in plastids.
